Valine, leucine, and isoleucine metabolism in Lactobacillus harbinensis DSM 16991
Subsystem of EMBL GEMs Lactobacillus harbinensis DSM 16991, a genome-scale metabolic model of Lactobacillus harbinensis DSM 16991. It holds 7 reactions and 2 genes.
The model file names no subsystems; reactions are grouped by the subsystem or pathway that their identifiers have in BiGG, VMH, KEGG or MetaCyc, so a group may be only a fragment of its pathway.

- 2-Oxobutanoate + H+ + Pyruvate → (S)-2-Aceto-2-hydroxybutanoate + CO2 in the cytosol. 2-aceto-2-hydroxybutanoate synthase (EC 2.2.1.6), encoded by WP_027829371.1.
- (S)-2-Aceto-2-hydroxybutanoate + H+ + NADPH ⇌ (R)-2,3-Dihydroxy-3-methylpentanoate + NADP+ in the cytosol. Ketol-acid reductoisomerase (2-Acetolactate) (EC 1.1.1.86), no gene assigned.
- (R)-2,3-Dihydroxy-3-methylpentanoate → (S)-3-Methyl-2-oxopentanoate + H2O in the cytosol. Dihydroxy-acid dehydratase (2,3-dihydroxy-3-methylpentanoate) (EC 4.2.1.9), no gene assigned.
- 2-Oxoglutarate + L-Isoleucine ⇌ (S)-3-Methyl-2-oxopentanoate + L-Glutamate in the cytosol. Isoleucine transaminase (EC 2.6.1.42), encoded by WP_027829420.1.
- 2-Oxoglutarate + L-Leucine ⇌ 4-Methyl-2-oxopentanoate + L-Glutamate in the cytosol. Leucine transaminase (EC 2.6.1.67), encoded by WP_027829420.1.
- 2-Oxoglutarate + L-Valine ⇌ 3-Methyl-2-oxobutanoate + L-Glutamate in the cytosol. Valine transaminase (EC 2.6.1.6), encoded by WP_027829420.1.
- H+ + 2 Pyruvate → (S)-2-Acetolactate + CO2 in the cytosol. Acetolactate synthase (EC 2.2.1.6), encoded by WP_027829371.1.